A KEGG organism pathway
Organism: Tenuifilum thalassicum (Prokaryotes > Bacteria > Bacteroidota > Tenuifilum)
Genes are placed on KEGG's reference pathway by orthology. The organism may not use every step.

Reactions
  L-Aspartate => L-Asparagine. ATP + L-Aspartate + Ammonia <=> AMP + Diphosphate + L-Asparagine (R00483, EC 6.3.1.1). Catalysed by aspartate--ammonia ligase: FHG85_09500.
  L-Asparagine => L-Aspartate. L-Asparagine + H2O <=> L-Aspartate + Ammonia (R00485, EC 3.5.1.1). Catalysed by L-asparaginase: FHG85_01940; L-asparaginase / beta-aspartyl-peptidase: FHG85_05130.
  3-Cyano-L-alanine => gamma-Glutamyl-beta-cyanoalanine. 3-Cyano-L-alanine + L-Glutamate <=> gamma-Glutamyl-beta-cyanoalanine + H2O (R03970, EC 2.3.2.2). Catalysed by gamma-glutamyltranspeptidase / glutathione hydrolase: ggt (FHG85_07635).
  3-Aminopropiononitrile => gamma-Glutamyl-beta-aminopropiononitrile. 3-Aminopropiononitrile + L-Glutamate <=> gamma-Glutamyl-beta-aminopropiononitrile + H2O (R03971, EC 2.3.2.2). Catalysed by gamma-glutamyltranspeptidase / glutathione hydrolase: ggt.
  Dhurrin => (S)-4-Hydroxymandelonitrile. Dhurrin + H2O <=> (S)-4-Hydroxymandelonitrile + beta-D-Glucose (R10035, EC 3.2.1.21). Catalysed by beta-glucosidase: FHG85_10490.
  Glycine <=> L-Serine. 5,10-Methylenetetrahydrofolate + Glycine + H2O <=> Tetrahydrofolate + L-Serine (R00945, EC 2.1.2.1). Catalysed by glycine hydroxymethyltransferase: FHG85_03700.
  Prunasin => Mandelonitrile. Prunasin + H2O <=> Mandelonitrile + D-Glucose (R02558, EC 3.2.1.21). Catalysed by beta-glucosidase: FHG85_10490.
  Amygdalin => Prunasin. Prunasin + D-Glucose <=> Amygdalin + H2O (R02985, EC 3.2.1.21). Catalysed by beta-glucosidase: FHG85_10490.
  Lotaustralin => (2R)-2-Hydroxy-2-methylbutanenitrile. Lotaustralin + H2O <=> (2R)-2-Hydroxy-2-methylbutanenitrile + beta-D-Glucose (R10039, EC 3.2.1.21). Catalysed by beta-glucosidase: FHG85_10490.
  Linamarin => Acetone cyanohydrin. Linamarin + H2O <=> Acetone cyanohydrin + beta-D-Glucose (R10040, EC 3.2.1.21). Catalysed by beta-glucosidase: FHG85_10490.

This pathway is Cyanoamino acid metabolism - Tenuifilum thalassicum.
KEGG pathway ttz00460
Class: Metabolism > Metabolism of other amino acids
